# Peroxisome - Pangasianodon hypophthalmus (striped catfish)
KEGG pathway phyp04146
Organism: Pangasianodon hypophthalmus (striped catfish) (Eukaryotes > Animals > Fishes > Siluriformes)
Genes are placed on KEGG's reference pathway by orthology. The organism may not use every step.
Class: Cellular Processes > Transport and catabolism

[Interactions and regulation (reference wiring, genes placed by orthology)]
  pex1 is linked to pex6 (relation type not given).
  pex6 is linked to pex26 (relation type not given).
  pex7 is linked to pex5la/pex5/pex5lb (relation type not given).
  pex5la/pex5/pex5lb is linked to pex14 (relation type not given).
  pex13 is linked to pex14 (relation type not given).

[Genes]
  idh2 (113537804): isocitrate dehydrogenase [NADP], mitochondrial [K00031; EC 1.1.1.42]
  idh1 (113547034): isocitrate dehydrogenase [NADP] cytoplasmic [K00031; EC 1.1.1.42]
  xdh (113533982): xanthine dehydrogenase/oxidase [K00106; EC 1.17.1.4, 1.17.3.2]
  acox1 (113538347): peroxisomal acyl-coenzyme A oxidase 1 isoform X1 [K00232; EC 1.3.3.6]
  acox3 (113540558): peroxisomal acyl-coenzyme A oxidase 3 [K00232; EC 1.3.3.6]
  ddo (113538548): D-aspartate oxidase [K00272; EC 1.4.3.1]
  dao (113542437): D-amino-acid oxidase [K00273; EC 1.4.3.3]
  pipox (113532529): peroxisomal sarcosine oxidase isoform X1 [K00306; EC 1.5.3.1, 1.5.3.7]
  paox (113544009): peroxisomal N(1)-acetyl-spermine/spermidine oxidase [K00308; EC 1.5.3.13]
  phyh (113532310): phytanoyl-CoA dioxygenase, peroxisomal [K00477; EC 1.14.11.18]
  cratb (113523820): carnitine O-acetyltransferase-like isoform X1 [K00624; EC 2.3.1.7]
  crata (113531280): carnitine O-acetyltransferase isoform X1 [K00624; EC 2.3.1.7]
  zgc:154046 (113533595): carnitine O-acetyltransferase-like [K00624; EC 2.3.1.7]
  gnpat2 (113528766): dihydroxyacetone phosphate acyltransferase-like isoform X1 [K00649; EC 2.3.1.42]
  gnpat (113529083): dihydroxyacetone phosphate acyltransferase [K00649; EC 2.3.1.42]
  113537864: acyl-coenzyme A amino acid N-acyltransferase 2-like isoform X1 [K00659; EC 2.3.1.65, 3.1.2.27, 3.1.2.2]
  agps (113525429): alkyldihydroxyacetonephosphate synthase, peroxisomal [K00803; EC 2.5.1.26]
  agxta (113528254): serine--pyruvate aminotransferase, mitochondrial-like [K00830; EC 2.6.1.44, 2.6.1.45, 2.6.1.51]
  agxtb (113539323): serine--pyruvate aminotransferase-like [K00830; EC 2.6.1.44, 2.6.1.45, 2.6.1.51]
  mvk (113524985): mevalonate kinase [K00869; EC 2.7.1.36]
  mlycd (113534645): malonyl-CoA decarboxylase, mitochondrial isoform X1 [K01578; EC 4.1.1.9]
  hmgcl (113545062): hydroxymethylglutaryl-CoA lyase, mitochondrial isoform X1 [K01640; EC 4.1.3.4]
  amacr (113543286): alpha-methylacyl-CoA racemase [K01796; EC 5.1.99.4]
  acsl4b (113525049): long-chain-fatty-acid--CoA ligase 4-like [K01897; EC 6.2.1.3]
  acsl5 (113527418): long-chain-fatty-acid--CoA ligase 5 [K01897; EC 6.2.1.3]
  acsl4a (113528931): long-chain-fatty-acid--CoA ligase 4 [K01897; EC 6.2.1.3]
  acsl1b (113529803): long-chain-fatty-acid--CoA ligase 1-like [K01897; EC 6.2.1.3]
  acsl3b (113533289): long-chain-fatty-acid--CoA ligase 3 [K01897; EC 6.2.1.3]
  acsl2 (113533493): long-chain-fatty-acid--CoA ligase 6-like [K01897; EC 6.2.1.3]
  acsl6 (113535409): long-chain-fatty-acid--CoA ligase 6-like [K01897; EC 6.2.1.3]
  acsl1a (113547371): long-chain-fatty-acid--CoA ligase 1 isoform X1 [K01897; EC 6.2.1.3]
  nudt12 (113531612): peroxisomal NADH pyrophosphatase NUDT12 isoform X1 [K03426; EC 3.6.1.22]
  cat (113529742): catalase [K03781; EC 1.11.1.6]
  sod2 (113532006): superoxide dismutase [Mn], mitochondrial [K04564; EC 1.15.1.1]
  sod1 (113543665): superoxide dismutase [Cu-Zn] [K04565; EC 1.15.1.1]
  abcd1 (113535002): ATP-binding cassette sub-family D member 1-like [K05675; EC 7.6.2.4]
  abcd2 (113532248): ATP-binding cassette sub-family D member 2 [K05676; EC 7.6.2.4]
  113524959: ATP-binding cassette sub-family D member 3-like [K05677; EC 7.6.2.4]
  abcd3a (113534204): ATP-binding cassette sub-family D member 3 isoform X1 [K05677; EC 7.6.2.4]
  abcd4 (113533814): ATP-binding cassette sub-family D member 4 [K05678; EC 7.6.2.8]
  crot (113532856): peroxisomal carnitine O-octanoyltransferase [K05940; EC 2.3.1.137]
  pex2 (113541281): peroxisome biogenesis factor 2 [K06664; EC 2.3.2.27, 2.3.2.36]
  acaa1 (113541245): 3-ketoacyl-CoA thiolase, peroxisomal [K07513; EC 2.3.1.16]
  ehhadh (113525435): peroxisomal bifunctional enzyme [K07514; EC 4.2.1.17, 1.1.1.35, 5.3.3.8]
  ephx2 (113538653): bifunctional epoxide hydrolase 2 [K08726; EC 3.3.2.10, 3.1.3.76]
  113526697: very long-chain acyl-CoA synthetase-like [K08746; EC 6.2.1.-, 6.2.1.3]
  113526730: very long-chain acyl-CoA synthetase-like [K08746; EC 6.2.1.-, 6.2.1.3]
  zgc:101540 (113530063): very long-chain acyl-CoA synthetase-like [K08746; EC 6.2.1.-, 6.2.1.3]
  scp2a (113540595): LOW QUALITY PROTEIN: non-specific lipid-transfer protein-like [K08764; EC 2.3.1.176]
  dhrs4 (113540352): dehydrogenase/reductase SDR family member 4 [K11147; EC 1.1.-.-]
  prdx5 (113541529): peroxiredoxin-5, mitochondrial [K11187; EC 1.11.1.24]
  hao2 (113524952): hydroxyacid oxidase 2 isoform X1 [K11517; EC 1.1.3.15]
  hao1 (113538795): hydroxyacid oxidase 1 [K11517; EC 1.1.3.15]
  acot8 (113537819): acyl-coenzyme A thioesterase 8 [K11992; EC 3.1.2.27]
  hacl1 (113542549): 2-hydroxyacyl-CoA lyase 1 [K12261; EC 4.1.2.63]
  hsd17b4 (113529268): peroxisomal multifunctional enzyme type 2 [K12405; EC 1.1.1.-, 4.2.1.107, 4.2.1.119]
  ech1 (113543394): delta(3,5)-Delta(2,4)-dienoyl-CoA isomerase, mitochondrial isoform X1 [K12663; EC 5.3.3.21]
  decr2 (113533695): peroxisomal 2,4-dienoyl-CoA reductase isoform X1 [K13237; EC 1.3.1.124]
  113545462: enoyl-CoA delta isomerase 2, mitochondrial-like [K13239; EC 5.3.3.8]
  113545476: enoyl-CoA delta isomerase 2, mitochondrial-like [K13239; EC 5.3.3.8]
  113539231: nitric oxide synthase, inducible-like [K13241; EC 1.14.13.39]
  113539397: nitric oxide synthase, inducible-like [K13241; EC 1.14.13.39]
  pmvk (113543201): phosphomevalonate kinase [K13273; EC 2.7.4.2]
  prdx2 (113537587): peroxiredoxin-2 [K13279; EC 1.11.1.24]
  prdx1 (113540103): peroxiredoxin-1 [K13279; EC 1.11.1.24]
  113533953: glutathione S-transferase kappa 1-like [K13299; EC 2.5.1.18]
  113533954: glutathione S-transferase kappa 1-like [K13299; EC 2.5.1.18]
  pex16 (113526895): peroxin-16 [K13335]
  pex3 (113528754): peroxisomal biogenesis factor 3 isoform X1 [K13336]
  pex19 (113539842): peroxin-19 [K13337]
  pex1 (113536315): peroxisome biogenesis factor 1 isoform X1 [K13338; EC 3.6.4.-]
  pex6 (113535976): peroxisome biogenesis factor 6 [K13339; EC 3.6.4.-]
  pex26 (113532369): peroxin-26 [K13340]
  pex7 (113532150): peroxin-7 [K13341]
  pex5la (113528729): PEX5-related protein isoform X1 [K13342]
  pex5 (113542550): peroxisomal biogenesis factor 5 isoform X1 [K13342]
  pex5lb (113546405): PEX5-related protein-like isoform X1 [K13342]
  pex14 (113530799): peroxisomal membrane protein PEX14 isoform X1 [K13343]
  pex13 (113545121): peroxin-13 [K13344]
  pex12 (113531611): peroxisome assembly protein 12 isoform X1 [K13345]
  pex10 (113533184): peroxisome biogenesis factor 10 [K13346; EC 2.3.2.27]
  pxmp2 (113542511): peroxisomal membrane protein 2 [K13347]
  mpv17 (113529023): protein Mpv17 [K13348]
  mpv17l2 (113535227): protein Mpv17 [K13348]
  pxmp4 (113531481): peroxisomal membrane protein 4 [K13350]
  pex11a (113528360): peroxisomal membrane protein 11A [K13351]
  pex11b (113543820): peroxisomal membrane protein 11B [K13352]
  pex11g (113546543): peroxisomal membrane protein 11C [K13353]
  slc25a17l (113528384): peroxisomal membrane protein PMP34 [K13354]
  nudt19 (113546773): nucleoside diphosphate-linked moiety X motif 19 [K13355; EC 3.6.1.77]
  far1 (113546559): fatty acyl-CoA reductase 1-like isoform X1 [K13356; EC 1.2.1.84]
  nudt7 (113529167): peroxisomal coenzyme A diphosphatase NUDT7 [K17879; EC 3.6.1.77]
